A KEGG organism pathway
Organism: Varunaivibrio sulfuroxidans (Prokaryotes > Bacteria > Alphaproteobacteria > Varunaivibrio)
Genes are placed on KEGG's reference pathway by orthology. The organism may not use every step.

Reactions
L-Tyrosine <=> 3-(4-Hydroxyphenyl)pyruvate. L-Tyrosine + 2-Oxoglutarate <=> 3-(4-Hydroxyphenyl)pyruvate + L-Glutamate (R00734, EC 2.6.1.1, 2.6.1.9). Catalysed by aspartate aminotransferase: P3M64_11615; histidinol-phosphate aminotransferase: hisC (P3M64_07065).
Succinate semialdehyde => Succinate. Succinate semialdehyde + NAD+ + H2O <=> Succinate + NADH + H+ (R00713, EC 1.2.1.16). Catalysed by succinate-semialdehyde dehydrogenase / glutarate-semialdehyde dehydrogenase: gabD (P3M64_10520), P3M64_05590.
Succinate semialdehyde => Succinate. Succinate semialdehyde + NADP+ + H2O <=> Succinate + NADPH + H+ (R00714, EC 1.2.1.16, 1.2.1.79). Catalysed by succinate-semialdehyde dehydrogenase / glutarate-semialdehyde dehydrogenase: gabD, P3M64_05590.

This pathway is Tyrosine metabolism - Varunaivibrio sulfuroxidans.
KEGG pathway vsu00350
Class: Metabolism > Amino acid metabolism
